O-Antigen nucleotide sugar biosynthesis - Thermosulfidibacter takaii
KEGG pathway ttk00541
Organism: Thermosulfidibacter takaii (Prokaryotes > Bacteria > Thermosulfidibacterota > Thermosulfidibacter)
Projected from a reference pathway through KEGG orthologs, so not all of it need apply to this organism.
Class: Metabolism > Glycan biosynthesis and metabolism

## dTDP-L-Rha biosynthesis, Glc-1P => dTDP-L-Rha (module M00793, complete in this genome)
(1) D-Glucose 1-phosphate => dTDP-glucose. dTTP + D-Glucose 1-phosphate <=> Diphosphate + dTDP-glucose (R02328, EC 2.7.7.24). Catalysed by glucose-1-phosphate thymidylyltransferase: rfbA (TST_0270).
(2) dTDP-glucose => dTDP-4-oxo-6-deoxy-D-glucose. dTDP-glucose <=> dTDP-4-oxo-6-deoxy-D-glucose + H2O (R06513, EC 4.2.1.46). Catalysed by dTDP-glucose 4,6-dehydratase: TST_0268.
(3) dTDP-4-oxo-6-deoxy-D-glucose <=> dTDP-4-dehydro-beta-L-rhamnose (R06514, EC 5.1.3.13). Catalysed by dTDP-4-dehydrorhamnose 3,5-epimerase: rfbC (TST_0269).
(4) dTDP-4-dehydro-beta-L-rhamnose => dTDP-L-rhamnose. dTDP-L-rhamnose + NADP+ <=> dTDP-4-dehydro-beta-L-rhamnose + NADPH + H+ (R02777, EC 1.1.1.133). Catalysed by dTDP-4-dehydrorhamnose reductase: rfbD (TST_0267).

## Further reactions
  UDP-glucose => UDP-glucuronate. UDP-glucose + H2O + 2 NAD+ <=> UDP-glucuronate + 2 NADH + 2 H+ (R00286, EC 1.1.1.22). Catalysed by UDPglucose 6-dehydrogenase: ugd (TST_0481).
  UDP-2-acetamido-2-deoxy-alpha-D-ribo-hex-3-uluronate => UDP-2-acetamido-3-amino-2,3-dideoxy-alpha-D-glucuronate. UDP-2-acetamido-2-deoxy-alpha-D-ribo-hex-3-uluronate + L-Glutamate <=> UDP-2-acetamido-3-amino-2,3-dideoxy-alpha-D-glucuronate + 2-Oxoglutarate (R10141, EC 2.6.1.98). Catalysed by UDP-2-acetamido-2-deoxy-ribo-hexuluronate aminotransferase: wbpE (TST_1661).
  GDP-4-dehydro-6-deoxy-D-mannose => GDP-4-amino-4,6-dideoxy-alpha-D-mannose. GDP-4-amino-4,6-dideoxy-alpha-D-mannose + 2-Oxoglutarate <=> GDP-4-dehydro-6-deoxy-D-mannose + L-Glutamate (R10460, EC 2.6.1.102). Catalysed by perosamine synthetase: TST_1471.
  D-Mannose 1-phosphate <=> GDP-mannose. GTP + D-Mannose 1-phosphate <=> Diphosphate + GDP-mannose (R00885, EC 2.7.7.13). Catalysed by mannose-1-phosphate guanylyltransferase: TST_0256; mannose-1-phosphate guanylyltransferase / mannose-6-phosphate isomerase: TST_1741.
  D-Glucose 1-phosphate <=> UDP-glucose. UTP + D-Glucose 1-phosphate <=> Diphosphate + UDP-glucose (R00289, EC 2.7.7.9). Catalysed by UTP--glucose-1-phosphate uridylyltransferase: galU (TST_1136).
  N-Acetyl-alpha-D-glucosamine 1-phosphate => UDP-N-acetyl-alpha-D-glucosamine. UTP + N-Acetyl-alpha-D-glucosamine 1-phosphate <=> Diphosphate + UDP-N-acetyl-alpha-D-glucosamine (R00416, EC 2.7.7.23). Catalysed by bifunctional UDP-N-acetylglucosamine pyrophosphorylase / glucosamine-1-phosphate N-acetyltransferase: glmU (TST_0968).

## Other genes on the map
  galE (TST_0487): UDP-glucose 4-epimerase [K01784; EC 5.1.3.2]
  TST_1543: NAD-dependent epimerase/dehydratase [K08679; EC 5.1.3.6]

## Modules complete in this genome
  CMP-KDO biosynthesis, ribulose-5P => CMP-KDO (M00063)
  dTDP-L-Rha biosynthesis, Glc-1P => dTDP-L-Rha (M00793)
  CMP-Leg5Ac7Ac biosynthesis, UDP-BacNAc4NAc => CMP-Leg5Ac7Ac (M01011)
